# Ribosome biogenesis in eukaryotes - Mycolicibacterium sp. HK-90
KEGG pathway myh03008
Organism: Mycolicibacterium sp. HK-90 (Prokaryotes > Bacteria > Actinomycetota > Mycolicibacterium)
The steps and any description are KEGG's general ones. This genome's genes are matched to them by orthology.
Class: Genetic Information Processing > Translation

Genes:
- rnc (QU592_11370): (GenBank) ribonuclease III [K03685; EC 3.1.26.3]
- orn (QU592_21070): (GenBank) oligoribonuclease [K13288; EC 3.1.-.-]
